CDP-diacylglycerol biosynthesis in Clostridium vincentii

Class: Phospholipid metabolism. Proteins placed by automatic annotation (unreviewed entries).

Sub-pathway: CDP-diacylglycerol from sn-glycerol 3-phosphate
Step 3 of 3: phosphatidate cytidylyltransferase (EC 2.7.7.41). Genes: cdsA (CLVI_04930, A0A2T0BJX5)
  a 1,2-diacyl-sn-glycero-3-phosphate + CTP + H(+) = a CDP-1,2-diacyl-sn-glycerol + diphosphate [RHEA:16229]
